Organism: Zootermopsis nevadensis. Proteins placed by automatic annotation (unreviewed entries).

Sub-pathway: (S)-3-hydroxy-3-methylglutaryl-CoA from 3-isovaleryl-CoA
Step 1 of 3: isovaleryl-CoA dehydrogenase (EC 1.3.8.4); short-chain acyl-CoA dehydrogenase (EC 1.3.8.1). Genes: L798_04902 (A0A067R9Z1)
  3-methylbutanoyl-CoA + oxidized [electron-transfer flavoprotein] + H(+) = 3-methylbut-2-enoyl-CoA + reduced [electron-transfer flavoprotein] [RHEA:12276]
  hexanoyl-CoA + oxidized [electron-transfer flavoprotein] + H(+) = (2E)-hexenoyl-CoA + reduced [electron-transfer flavoprotein] [RHEA:43464]
  pentanoyl-CoA + oxidized [electron-transfer flavoprotein] + H(+) = (2E)-pentenoyl-CoA + reduced [electron-transfer flavoprotein] [RHEA:43456]
  butanoyl-CoA + oxidized [electron-transfer flavoprotein] + H(+) = (2E)-butenoyl-CoA + reduced [electron-transfer flavoprotein] [RHEA:24004]
Step 2 of 3: methylcrotonoyl-CoA carboxylase (EC 6.4.1.4). Genes: L798_06278 (A0A067RIX1)
  3-methylbut-2-enoyl-CoA + hydrogencarbonate + ATP = 3-methyl-(2E)-glutaconyl-CoA + ADP + phosphate + H(+) [RHEA:13589]

Pathway: L-leucine degradation (amino-acid degradation) in Zootermopsis nevadensis.
